Phosphatidylcholine biosynthesis in Micrurus fulvius

Class: Phospholipid metabolism. Proteins placed by automatic annotation (unreviewed entries).

Sub-pathway: phosphatidylcholine from phosphocholine
Step 1 of 2: choline-phosphate cytidylyltransferase (EC 2.7.7.15). Genes: U3ETW0
  phosphocholine + CTP + H(+) = CDP-choline + diphosphate [RHEA:18997]
